Pathway: Sulfur metabolism - Photorhabdus asymbiotica
KEGG pathway pay00920
Organism: Photorhabdus asymbiotica (Prokaryotes > Bacteria > Enterobacteria > Photorhabdus)
The steps and any description are KEGG's general ones. This genome's genes are matched to them by orthology.
Class: Metabolism > Energy metabolism

Assimilatory sulfate reduction, sulfate => H2S (module M00176, complete in this genome):
(1) Sulfate <=> Adenylyl sulfate. ATP + Sulfate <=> Diphosphate + Adenylyl sulfate (R00529, EC 2.7.7.4). Catalysed by sulfate adenylyltransferase subunit 1: cysN (PAU_00683); sulfate adenylyltransferase subunit 2: cysD (PAU_00682).
(2) Adenylyl sulfate => 3'-Phosphoadenylyl sulfate. ATP + Adenylyl sulfate <=> ADP + 3'-Phosphoadenylyl sulfate (R00509, EC 2.7.1.25). Catalysed by adenylylsulfate kinase: cysC (PAU_00684).
(3) 3'-Phosphoadenylyl sulfate => Sulfite. Thioredoxin + 3'-Phosphoadenylyl sulfate <=> Thioredoxin disulfide + Sulfite + Adenosine 3',5'-bisphosphate (R02021, EC 1.8.4.8). Catalysed by phosphoadenosine phosphosulfate reductase: cysH (PAU_00679).
(4) Sulfite <=> Hydrogen sulfide. Hydrogen sulfide + 3 NADP+ + 3 H2O <=> Sulfite + 3 NADPH + 3 H+ (R00858, EC 1.8.1.2). Catalysed by sulfite reductase (NADPH) flavoprotein alpha-component: cysJ (PAU_00677); sulfite reductase (NADPH) hemoprotein beta-component: cysI (PAU_00678).

Cysteine biosynthesis, serine => cysteine (module M00021, complete in this genome):
(1) L-Serine => O-Acetyl-L-serine. L-Serine + Acetyl-CoA <=> O-Acetyl-L-serine + CoA (R00586, EC 2.3.1.30). Catalysed by serine O-acetyltransferase: cysE (PAU_04345), wbqF (PAU_04333).
(2) O-Acetyl-L-serine + Hydrogen sulfide => L-Cysteine. O-Acetyl-L-serine + Hydrogen sulfide <=> L-Cysteine + Acetate (R00897, EC 2.5.1.47). Catalysed by cysteine synthase: cysK (PAU_01405), cysK1 (PAU_03409), cysK (PAU_01372).

Further reactions:
* 3'-Phosphoadenylyl sulfate => Adenylyl sulfate. 3'-Phosphoadenylyl sulfate + H2O <=> Adenylyl sulfate + Orthophosphate (R00508, EC 3.1.3.7). Catalysed by 3'(2'), 5'-bisphosphate nucleotidase: cysQ (PAU_04060).
* O-Succinyl-L-homoserine + Hydrogen sulfide => Succinate + L-Homocysteine. O-Succinyl-L-homoserine + Hydrogen sulfide <=> L-Homocysteine + Succinate (R01288, EC 2.5.1.48). Catalysed by cystathionine gamma-synthase: metB (PAU_04244).
* Thiosulfate => Sulfite. Thiosulfate + Cyanide ion <=> Sulfite + Thiocyanate (R01931, EC 2.8.1.1). Catalysed by thiosulfate/3-mercaptopyruvate sulfurtransferase: sseA (PAU_02916); thiosulfate sulfurtransferase: glpE (PAU_00136).
* L-Homoserine => O-Succinyl-L-homoserine. Succinyl-CoA + L-Homoserine <=> CoA + O-Succinyl-L-homoserine (R01777, EC 2.3.1.46). Catalysed by homoserine O-succinyltransferase/O-acetyltransferase: metA (PAU_00409).
* Taurine => Sulfite. Taurine + 2-Oxoglutarate + Oxygen <=> Sulfite + Aminoacetaldehyde + Succinate + CO2 (R05320, EC 1.14.11.17). Catalysed by taurine dioxygenase: tauD (PAU_00313).

Other genes on the map:
* cysP (PAU_01397): thiosulfate-binding protein cysp [K02048]
* sbp (PAU_04263): sulfate-binding protein (sulfate starvation-induced protein 2) (ssi2) [K23163]
* cysU (PAU_01398): sulfate, thiosulfate transport system permease t protein (sulfat transport system permease t protein) [K02046]
* cysW (PAU_01399): sulfate transport system permease protein cysw [K02047]
* cysA (PAU_01400): sulfate/thiosulfate import ATP-binding protein [K02045; EC 7.3.2.3]

Modules complete in this genome:
* Cysteine biosynthesis, serine => cysteine (M00021)
* Assimilatory sulfate reduction, sulfate => H2S (M00176)
